Protein biosynthesis > translation initiation > mRNA loading > eIF4F mRNA unwinding complex
Sorghum bicolor, MapMan bin assignment (PLAZA 5.0)

Identifier: 17.4.2.3
Parent bin: Protein biosynthesis > translation initiation > mRNA loading
Child terms with annotated genes: Protein biosynthesis > translation initiation > mRNA loading > eIF4F mRNA unwinding complex > component eIF4E (1); Protein biosynthesis > translation initiation > mRNA loading > eIF4F mRNA unwinding complex > component eIF4G (2)

Protein biosynthesis > translation initiation > mRNA loading > eIF4F mRNA unwinding complex > component eIF4E (1):
LOC8074131

Protein biosynthesis > translation initiation > mRNA loading > eIF4F mRNA unwinding complex > component eIF4G (2):
- LOC8055930 (eukaryotic translation initiation factor 4G)
- LOC8081737 (eukaryotic translation initiation factor 4G)
